Inositol phosphate metabolism - Aureibacter tunicatorum
KEGG pathway atk00562
Organism: Aureibacter tunicatorum (Prokaryotes > Bacteria > Bacteroidota > Aureibacter)
The steps and any description are KEGG's general ones. This genome's genes are matched to them by orthology.
Class: Metabolism > Carbohydrate metabolism

## Reactions
- 1D-myo-Inositol 3-phosphate => myo-Inositol. 1D-myo-Inositol 3-phosphate + H2O <=> myo-Inositol + Orthophosphate (R01187, EC 3.1.3.25). Catalysed by myo-inositol-1(or 4)-monophosphatase: AUTU_00240, cysQ (AUTU_22920).
- Inositol 1-phosphate => myo-Inositol. Inositol 1-phosphate + H2O <=> myo-Inositol + Orthophosphate (R01185, EC 3.1.3.25). Catalysed by myo-inositol-1(or 4)-monophosphatase: AUTU_00240, cysQ.
- 2,4,6/3,5-Pentahydroxycyclohexanone <=> 3D-3,5/4-Trihydroxycyclohexane-1,2-dione. 2,4,6/3,5-Pentahydroxycyclohexanone <=> 3D-3,5/4-Trihydroxycyclohexane-1,2-dione + H2O (R02782, EC 4.2.1.44). Catalysed by inosose dehydratase: AUTU_21760.
- Glycerone phosphate => D-Glyceraldehyde 3-phosphate. D-Glyceraldehyde 3-phosphate <=> Glycerone phosphate (R01015, EC 5.3.1.1). Catalysed by triosephosphate isomerase (TIM): tpiA (AUTU_01330).
- myo-Inositol 4-phosphate => myo-Inositol. myo-Inositol 4-phosphate + H2O <=> myo-Inositol + Orthophosphate (R01186, EC 3.1.3.25). Catalysed by myo-inositol-1(or 4)-monophosphatase: AUTU_00240, cysQ.
